One subsystem of EMBL GEMs Sulfurospirillum deleyianum DSM 6946, a genome-scale metabolic model of Sulfurospirillum deleyianum DSM 6946: 107 reactions and 31 genes.
The model file names no subsystems; reactions are grouped by the subsystem or pathway that their identifiers have in BiGG, VMH, KEGG or MetaCyc, so a group may be only a fragment of its pathway.

1. 3-hydroxyacyl-[acyl-carrier-protein] dehydratase (n-C18:0), EC 4.2.1.61
   (R)-3-Hydroxyoctadecanoyl-[acyl-carrier protein] -> H2O + Trans-octadec-2-enoyl-[acyl-carrier protein]  (cytosol)
   Genes: WP_012855988.1

2. Enoyl-[acyl-carrier-protein] reductase (NADH) (n-C18:0), EC 1.3.1.9
   H+ + NADH + Trans-octadec-2-enoyl-[acyl-carrier protein] -> NAD+ + Octadecanoyl-ACP (n-C18:0ACP)  (cytosol)

3. 3-oxoacyl-[acyl-carrier-protein] reductase (n-C4:0), EC 1.1.1.100
   Acetoacetyl-ACP + H+ + NADPH <-> (3R)-3-Hydroxyacyl-[acyl-carrier protein] + NADP+  (cytosol)

4. 3-hydroxyacyl-[acyl-carrier-protein] dehydratase (n-C4:0), EC 4.2.1.58
   (3R)-3-Hydroxyacyl-[acyl-carrier protein] -> But-2-enoyl-[acyl-carrier protein] + H2O  (cytosol)
   Genes: WP_012855988.1

5. Enoyl-[acyl-carrier-protein] reductase (NADH) (n-C4:0), EC 2.3.1.-
   But-2-enoyl-[acyl-carrier protein] + H+ + NADH -> Butyryl-ACP (n-C4:0ACP) + NAD+  (cytosol)

6. 3-oxoacyl-[acyl-carrier-protein] synthase (n-C6:0), EC 2.3.1.86
   Butyryl-ACP (n-C4:0ACP) + H+ + Malonyl-[acyl-carrier protein] -> 3-Oxohexanoyl-[acyl-carrier protein] + Acyl carrier protein + CO2  (cytosol)
   Genes: WP_012857867.1 or WP_012857880.1

7. 3-oxoacyl-[acyl-carrier-protein] reductase (n-C6:0), EC 2.3.1.86
   3-Oxohexanoyl-[acyl-carrier protein] + H+ + NADPH <-> (R)-3-Hydroxyhexanoyl-[acyl-carrier protein] + NADP+  (cytosol)

8. 3-hydroxyacyl-[acyl-carrier-protein] dehydratase (n-C6:0), EC 4.2.1.59
   (R)-3-Hydroxyhexanoyl-[acyl-carrier protein] -> H2O + Trans-Hex-2-enoyl-[acyl-carrier protein]  (cytosol)
   Genes: WP_012855988.1

9. Enoyl-[acyl-carrier-protein] reductase (NADPH) (n-C6:0), EC 2.3.1.86
   H+ + NADPH + Trans-Hex-2-enoyl-[acyl-carrier protein] -> Hexanoyl-ACP (n-C6:0ACP) + NADP+  (cytosol)

10. 3-oxoacyl-[acyl-carrier-protein] synthase (n-C8:0), EC 2.3.1.86
   H+ + Hexanoyl-ACP (n-C6:0ACP) + Malonyl-[acyl-carrier protein] -> 3-Oxooctanoyl-[acyl-carrier protein] + Acyl carrier protein + CO2  (cytosol)
   Genes: WP_012857867.1 or WP_012857880.1

11. 3-oxoacyl-[acyl-carrier-protein] reductase (n-C8:0), EC 2.3.1.86
   3-Oxooctanoyl-[acyl-carrier protein] + H+ + NADPH <-> (R)-3-Hydroxyoctanoyl-[acyl-carrier protein] + NADP+  (cytosol)

12. 3-hydroxyacyl-[acyl-carrier-protein] dehydratase (n-C8:0), EC 4.2.1.59
   (R)-3-Hydroxyoctanoyl-[acyl-carrier protein] -> H2O + Trans-Oct-2-enoyl-[acyl-carrier protein]  (cytosol)
   Genes: WP_012855988.1

13. Enoyl-[acyl-carrier-protein] reductase (NADH) (n-C8:0), EC 2.3.1.-
   H+ + NADH + Trans-Oct-2-enoyl-[acyl-carrier protein] -> NAD+ + Octanoyl-ACP (n-C8:0ACP)  (cytosol)

14. 3-oxoacyl-[acyl-carrier-protein] synthase (n-C10:0), EC 2.3.1.86
   H+ + Malonyl-[acyl-carrier protein] + Octanoyl-ACP (n-C8:0ACP) -> 3-Oxodecanoyl-[acyl-carrier protein] + Acyl carrier protein + CO2  (cytosol)
   Genes: WP_012857867.1 or WP_012857880.1

15. 3-oxoacyl-[acyl-carrier-protein] reductase (n-C10:0), EC 2.3.1.86
   3-Oxodecanoyl-[acyl-carrier protein] + H+ + NADPH <-> (R)-3-Hydroxydecanoyl-[acyl-carrier protein] + NADP+  (cytosol)

16. 3-hydroxyacyl-[acyl-carrier-protein] dehydratase (n-C10:0), EC 4.2.1.59
   (R)-3-Hydroxydecanoyl-[acyl-carrier protein] -> H2O + Trans-Dec-2-enoyl-[acyl-carrier protein]  (cytosol)
   Genes: WP_012855988.1

17. Trans-2-decenoyl-ACP isomerase
   Trans-Dec-2-enoyl-[acyl-carrier protein] <-> Cis-dec-3-enoyl-[acyl-carrier protein] (n-C10:1)  (cytosol)
   Genes: WP_012855988.1

18. 3-oxoacyl-[acyl-carrier-protein] synthase (n-C12:1), EC 2.3.1.41
   Cis-dec-3-enoyl-[acyl-carrier protein] (n-C10:1) + H+ + Malonyl-[acyl-carrier protein] -> 3-oxo-cis-dodec-5-enoyl-[acyl-carrier protein] + Acyl carrier protein + CO2  (cytosol)
   Genes: WP_012857867.1 or WP_012857880.1

19. 3-oxoacyl-[acyl-carrier-protein] reductase (n-C12:1), EC 1.1.1.100
   3-oxo-cis-dodec-5-enoyl-[acyl-carrier protein] + H+ + NADPH -> (R)-3-hydroxy-cis-dodec-5-enoyl-[acyl-carrier protein] + NADP+  (cytosol)

20. 3-hydroxyacyl-[acyl-carrier-protein] dehydratase (n-C12:1), EC 4.2.1.61
   (R)-3-hydroxy-cis-dodec-5-enoyl-[acyl-carrier protein] -> H2O + Trans-3-cis-5-dodecenoyl-[acyl-carrier protein]  (cytosol)
   Genes: WP_012855988.1

21. Enoyl-[acyl-carrier-protein] reductase (NADH) (n-C12:1), EC 1.3.1.9
   H+ + NADH + Trans-3-cis-5-dodecenoyl-[acyl-carrier protein] -> Cis-dodec-5-enoyl-[acyl-carrier protein] (n-C12:1) + NAD+  (cytosol)

22. 3-oxoacyl-[acyl-carrier-protein] synthase (n-C14:1), EC 2.3.1.41
   Cis-dodec-5-enoyl-[acyl-carrier protein] (n-C12:1) + H+ + Malonyl-[acyl-carrier protein] -> 3-oxo-cis-myristol-7-eoyl-[acyl-carrier protein] + Acyl carrier protein + CO2  (cytosol)
   Genes: WP_012857867.1 or WP_012857880.1

23. 3-oxoacyl-[acyl-carrier-protein] reductase (n-C14:1), EC 1.1.1.100
   3-oxo-cis-myristol-7-eoyl-[acyl-carrier protein] + H+ + NADPH -> (R)-3-hydroxy-cis-myristol-7-eoyl-[acyl-carrier protein] + NADP+  (cytosol)

24. 3-hydroxyacyl-[acyl-carrier-protein] dehydratase (n-C14:1), EC 4.2.1.61
   (R)-3-hydroxy-cis-myristol-7-eoyl-[acyl-carrier protein] -> H2O + Trans-3-cis-7-myristoleoyl-[acyl-carrier protein]  (cytosol)
   Genes: WP_012855988.1

25. Enoyl-[acyl-carrier-protein] reductase (NADH) (n-C14:1), EC 1.3.1.9
   H+ + NADH + Trans-3-cis-7-myristoleoyl-[acyl-carrier protein] -> NAD+ + Cis-tetradec-7-enoyl-[acyl-carrier protein] (n-C14:1)  (cytosol)

26. 3-oxoacyl-[acyl-carrier-protein] synthase (n-C16:1), EC 2.3.1.41
   H+ + Malonyl-[acyl-carrier protein] + Cis-tetradec-7-enoyl-[acyl-carrier protein] (n-C14:1) -> 3-oxo-cis-palm-9-eoyl-[acyl-carrier protein] + Acyl carrier protein + CO2  (cytosol)
   Genes: WP_012857867.1 or WP_012857880.1

27. 3-oxoacyl-[acyl-carrier-protein] reductase (n-C16:1), EC 1.1.1.100
   3-oxo-cis-palm-9-eoyl-[acyl-carrier protein] + H+ + NADPH -> (R)-3-hydroxy-cis-palm-9-eoyl-[acyl-carrier protein] + NADP+  (cytosol)

28. 3-hydroxyacyl-[acyl-carrier-protein] dehydratase (n-C16:1), EC 4.2.1.61
   (R)-3-hydroxy-cis-palm-9-eoyl-[acyl-carrier protein] -> H2O + Trans-3-cis-9-palmitoleoyl-[acyl-carrier protein]  (cytosol)
   Genes: WP_012855988.1

29. Enoyl-[acyl-carrier-protein] reductase (NADH) (n-C16:1), EC 1.3.1.9
   H+ + NADH + Trans-3-cis-9-palmitoleoyl-[acyl-carrier protein] -> Cis-hexadec-9-enoyl-[acyl-carrier protein] (n-C16:1) + NAD+  (cytosol)

30. 3-oxoacyl-[acyl-carrier-protein] synthase (n-C18:1), EC 2.3.1.179
   H+ + Cis-hexadec-9-enoyl-[acyl-carrier protein] (n-C16:1) + Malonyl-[acyl-carrier protein] -> 3-oxo-cis-vacc-11-enoyl-[acyl-carrier protein] + Acyl carrier protein + CO2  (cytosol)
   Genes: WP_012857867.1 or WP_012857880.1

31. 3-oxoacyl-[acyl-carrier-protein] reductase (n-C18:1), EC 1.1.1.100
   3-oxo-cis-vacc-11-enoyl-[acyl-carrier protein] + H+ + NADPH -> (R)-3-hydroxy-cis-vacc-11-enoyl-[acyl-carrier protein] + NADP+  (cytosol)

32. 3-hydroxyacyl-[acyl-carrier-protein] dehydratase (n-C18:1), EC 4.2.1.61
   (R)-3-hydroxy-cis-vacc-11-enoyl-[acyl-carrier protein] -> H2O + Trans-3-cis-11-vacceoyl-[acyl-carrier protein]  (cytosol)
   Genes: WP_012855988.1

33. Enoyl-[acyl-carrier-protein] reductase (NADH) (n-C18:1), EC 1.3.1.9
   H+ + NADH + Trans-3-cis-11-vacceoyl-[acyl-carrier protein] -> NAD+ + Cis-octadec-11-enoyl-[acyl-carrier protein] (n-C18:1)  (cytosol)

34. Acyl-[acyl-carrier-protein] synthetase (n-C14:0), EC 6.2.1.20
   Acyl carrier protein + ATP + Tetradecanoate (n-C14:0) -> AMP + Myristoyl-ACP (n-C14:0ACP) + Diphosphate  (cytosol)
   Genes: WP_012857862.1

35. 3-oxoacyl-[acyl-carrier-protein] synthase (n-C16:0), EC 2.3.1.86
   H+ + Malonyl-[acyl-carrier protein] + Myristoyl-ACP (n-C14:0ACP) -> 3-Oxohexadecanoyl-[acyl-carrier protein] + Acyl carrier protein + CO2  (cytosol)
   Genes: WP_012857867.1 or WP_012857880.1

36. 3-oxoacyl-[acyl-carrier-protein] reductase (n-C16:0), EC 2.3.1.86
   3-Oxohexadecanoyl-[acyl-carrier protein] + H+ + NADPH <-> R-3-hydroxypalmitoyl-[acyl-carrier protein] + NADP+  (cytosol)

37. 3-hydroxyacyl-[acyl-carrier-protein] dehydratase (n-C16:0), EC 4.2.1.59
   R-3-hydroxypalmitoyl-[acyl-carrier protein] -> H2O + Trans-Hexadec-2-enoyl-[acyl-carrier protein]  (cytosol)
   Genes: WP_012855988.1

38. Enoyl-[acyl-carrier-protein] reductase (NADPH) (n-C16:0), EC 1.3.1.10
   H+ + NADPH + Trans-Hexadec-2-enoyl-[acyl-carrier protein] -> NADP+ + Palmitoyl-ACP (n-C16:0ACP)  (cytosol)

39. Acyl-[acyl-carrier-protein] synthetase  (n-C14:1), EC 6.2.1.20
   Acyl carrier protein + ATP + Tetradecenoate (n-C14:1) -> AMP + Diphosphate + Cis-tetradec-7-enoyl-[acyl-carrier protein] (n-C14:1)  (cytosol)
   Genes: WP_012857862.1

40. Acyl-[acyl-carrier-protein] synthetase  (n-C16:0), EC 6.2.1.20
   Acyl carrier protein + ATP + Hexadecanoate (n-C16:0) -> AMP + Palmitoyl-ACP (n-C16:0ACP) + Diphosphate  (cytosol)
   Genes: WP_012857862.1

41. Acyl-[acyl-carrier-protein] synthetase  (n-C16:1)
   Acyl carrier protein + ATP + Hexadecenoate (n-C16:1) -> AMP + Cis-hexadec-9-enoyl-[acyl-carrier protein] (n-C16:1) + Diphosphate  (cytosol)
   Genes: WP_012857862.1

42. Acyl-[acyl-carrier-protein] synthetase  (n-C18:1)
   Acyl carrier protein + ATP + Octadecenoate (n-C18:1) -> AMP + Cis-octadec-11-enoyl-[acyl-carrier protein] (n-C18:1) + Diphosphate  (cytosol)
   Genes: WP_012857862.1

43. Acyl-[acyl-carrier-protein] synthetase  (n-C18:0), EC 6.2.1.20
   Acyl carrier protein + ATP + Octadecanoate (n-C18:0) -> AMP + Octadecanoyl-ACP (n-C18:0ACP) + Diphosphate  (cytosol)
   Genes: WP_012857862.1

44. Acyl-[acyl-carrier-protein] synthetase  (n-C12:0), EC 6.2.1.
   Acyl carrier protein + ATP + Dodecanoate (n-C12:0) -> AMP + Dodecanoyl-ACP (n-C12:0ACP) + Diphosphate  (cytosol)
   Genes: WP_012857862.1

45. 3-oxoacyl-[acyl-carrier-protein] synthase (n-C14:0), EC 2.3.1.86
   Dodecanoyl-ACP (n-C12:0ACP) + H+ + Malonyl-[acyl-carrier protein] -> 3-Oxotetradecanoyl-[acyl-carrier protein] + Acyl carrier protein + CO2  (cytosol)
   Genes: WP_012857867.1 or WP_012857880.1

46. 3-oxoacyl-[acyl-carrier-protein] reductase (n-C14:0), EC 2.3.1.86
   3-Oxotetradecanoyl-[acyl-carrier protein] + H+ + NADPH <-> (R)-3-Hydroxytetradecanoyl-[acyl-carrier protein] + NADP+  (cytosol)

47. 3-hydroxyacyl-[acyl-carrier-protein] dehydratase (n-C14:0), EC 4.2.1.59
   (R)-3-Hydroxytetradecanoyl-[acyl-carrier protein] -> H2O + Trans-Tetradec-2-enoyl-[acyl-carrier protein]  (cytosol)
   Genes: WP_012855988.1

48. Enoyl-[acyl-carrier-protein] reductase (NADH) (n-C14:0), EC 2.3.1.-
   H+ + NADH + Trans-Tetradec-2-enoyl-[acyl-carrier protein] -> Myristoyl-ACP (n-C14:0ACP) + NAD+  (cytosol)

49. Acyl-[acyl-carrier-protein] synthetase  (n-C10:0), EC 6.2.1.20
   Acyl carrier protein + ATP + Decanoate (n-C10:0) -> AMP + Decanoyl-ACP (n-C10:0ACP) + Diphosphate  (cytosol)
   Genes: WP_012857862.1

50. 3-oxoacyl-[acyl-carrier-protein] synthase (n-C12:0), EC 2.3.1.86
   Decanoyl-ACP (n-C10:0ACP) + H+ + Malonyl-[acyl-carrier protein] -> 3-Oxododecanoyl-[acyl-carrier protein] + Acyl carrier protein + CO2  (cytosol)
   Genes: WP_012857867.1 or WP_012857880.1

51. 3-oxoacyl-[acyl-carrier-protein] reductase (n-C12:0), EC 2.3.1.86
   3-Oxododecanoyl-[acyl-carrier protein] + H+ + NADPH <-> (R)-3-Hydroxydodecanoyl-[acyl-carrier protein] + NADP+  (cytosol)

52. 3-hydroxyacyl-[acyl-carrier-protein] dehydratase (n-C12:0), EC 4.2.1.59
   (R)-3-Hydroxydodecanoyl-[acyl-carrier protein] -> H2O + Trans-Dodec-2-enoyl-[acyl-carrier protein]  (cytosol)
   Genes: WP_012855988.1

53. Enoyl-[acyl-carrier-protein] reductase (NADH) (n-C12:0), EC 2.3.1.-
   H+ + NADH + Trans-Dodec-2-enoyl-[acyl-carrier protein] -> Dodecanoyl-ACP (n-C12:0ACP) + NAD+  (cytosol)

54. Acyl-[acyl-carrier-protein] synthetase  (n-C8:0), EC 6.2.1.
   Acyl carrier protein + ATP + Octanoate (n-C8:0) -> AMP + Octanoyl-ACP (n-C8:0ACP) + Diphosphate  (cytosol)
   Genes: WP_012857862.1

55. D-alanine-D-alanine ligase (reversible), EC 6.3.2.4
   2 D-Alanine + ATP <-> ADP + D-Alanyl-D-alanine + H+ + Phosphate  (cytosol)
   Genes: WP_012856833.1

56. UDP-N-acetylmuramoyl-L-alanyl-D-glutamyl-meso-2,6-diaminopimeloyl-D-alanyl-D-alanine synthetase, EC 6.3.2.10
   D-Alanyl-D-alanine + ATP + UDP-N-acetylmuramoyl-L-alanyl-D-gamma-glutamyl-meso-2,6-diaminopimelate -> ADP + H+ + Phosphate + UDP-N-acetylmuramoyl-L-alanyl-D-glutamyl-meso-2,6-diaminopimeloyl-D-alanyl-D-alanine  (cytosol)
   Genes: WP_012856829.1

57. Phospho-N-acetylmuramoyl-pentapeptide-transferase (meso-2,6-diaminopimelate), EC 2.7.8.13
   Undecaprenyl phosphate + UDP-N-acetylmuramoyl-L-alanyl-D-glutamyl-meso-2,6-diaminopimeloyl-D-alanyl-D-alanine -> Undecaprenyl-diphospho-N-acetylmuramoyl-L-alanyl-D-glutamyl-meso-2,6-diaminopimeloyl-D-alanyl-D-alanine + UMP  (cytosol)
   Genes: WP_012857602.1

58. UDP-N-acetylglucosamine-N-acetylmuramyl-(pentapeptide)pyrophosphoryl-undecaprenol N-acetylglucosamine transferase, EC 2.4.1.227
   UDP-N-acetyl-D-glucosamine + Undecaprenyl-diphospho-N-acetylmuramoyl-L-alanyl-D-glutamyl-meso-2,6-diaminopimeloyl-D-alanyl-D-alanine -> H+ + Undecaprenyl-diphospho-N-acetylmuramoyl-(N-acetylglucosamine)-L-ala-D-glu-meso-2,6-diaminopimeloyl-D-ala-D-ala + UDP  (cytosol)
   Genes: WP_012857441.1

59. Fatty-acid-CoA ligase (decanoate transport via vectoral Co-A coupling)
   ATP [cytosol] + CoA [cytosol] + Decanoate (n-C10:0) [periplasm] + H+ [periplasm] -> AMP [cytosol] + Decanoyl-CoA (n-C10:0CoA) [cytosol] + H+ [cytosol] + Diphosphate [cytosol]
   Genes: WP_012856372.1

60. Fatty-acid-CoA thioesterase (decanoate), EC 3.1.2.2
   Decanoyl-CoA (n-C10:0CoA) + H2O -> CoA + Decanoate (n-C10:0) + H+  (cytosol)

61. Fatty-acid-CoA ligase (dodecanoate transport via vectoral Co-A coupling)
   ATP [cytosol] + CoA [cytosol] + Dodecanoate (n-C12:0) [periplasm] + H+ [periplasm] -> AMP [cytosol] + Dodecanoyl-CoA (n-C12:0CoA) [cytosol] + H+ [cytosol] + Diphosphate [cytosol]
   Genes: WP_012856372.1

62. Fatty-acid-CoA thioesterase (dodecanoate), EC 3.1.2.2
   Dodecanoyl-CoA (n-C12:0CoA) + H2O -> CoA + Dodecanoate (n-C12:0) + H+  (cytosol)

63. Fatty-acid-CoA ligase (tetradecanoate transport via vectoral Co-A coupling)
   ATP [cytosol] + CoA [cytosol] + H+ [periplasm] + Tetradecanoate (n-C14:0) [periplasm] -> AMP [cytosol] + H+ [cytosol] + Diphosphate [cytosol] + Tetradecanoyl-CoA (n-C14:0CoA) [cytosol]
   Genes: WP_012856372.1

64. Fatty-acid-CoA thioesterase (tetradecanoate), EC 3.1.2.2
   H2O + Tetradecanoyl-CoA (n-C14:0CoA) -> CoA + H+ + Tetradecanoate (n-C14:0)  (cytosol)
   Genes: WP_012857210.1

65. Fatty-acid-CoA ligase (tetradecenoate transport via vectoral Co-A coupling)
   ATP [cytosol] + CoA [cytosol] + H+ [periplasm] + Tetradecenoate (n-C14:1) [periplasm] -> AMP [cytosol] + H+ [cytosol] + Diphosphate [cytosol] + Tetradecenoyl-CoA (n-C14:1CoA) [cytosol]
   Genes: WP_012856372.1

66. Fatty-acid-CoA thioesterase (tetradecenoate)
   H2O + Tetradecenoyl-CoA (n-C14:1CoA) -> CoA + H+ + Tetradecenoate (n-C14:1)  (cytosol)

67. Fatty-acid-CoA ligase (hexadecanoate transport via vectoral Co-A coupling)
   ATP [cytosol] + CoA [cytosol] + H+ [periplasm] + Hexadecanoate (n-C16:0) [periplasm] -> AMP [cytosol] + H+ [cytosol] + Palmitoyl-CoA (n-C16:0CoA) [cytosol] + Diphosphate [cytosol]
   Genes: WP_012856372.1

68. Fatty-acid-CoA thioesterase (hexadecanoate), EC 3.1.2.22
   H2O + Palmitoyl-CoA (n-C16:0CoA) -> CoA + H+ + Hexadecanoate (n-C16:0)  (cytosol)
   Genes: WP_012857210.1

69. Fatty-acid-CoA ligase (hexadecenoate transport via vectoral Co-A coupling)
   ATP [cytosol] + CoA [cytosol] + H+ [periplasm] + Hexadecenoate (n-C16:1) [periplasm] -> AMP [cytosol] + H+ [cytosol] + Hexadecenoyl-CoA (n-C16:1CoA) [cytosol] + Diphosphate [cytosol]
   Genes: WP_012856372.1

70. Fatty-acid-CoA thioesterase (hexadecenoate)
   H2O + Hexadecenoyl-CoA (n-C16:1CoA) -> CoA + H+ + Hexadecenoate (n-C16:1)  (cytosol)
   Genes: WP_012857210.1

71. Fatty-acid-CoA ligase (octadecanoate transport via vectoral Co-A coupling)
   ATP [cytosol] + CoA [cytosol] + H+ [periplasm] + Octadecanoate (n-C18:0) [periplasm] -> AMP [cytosol] + H+ [cytosol] + Diphosphate [cytosol] + Stearoyl-CoA (n-C18:0CoA) [cytosol]
   Genes: WP_012856372.1

72. Fatty-acid-CoA thioesterase (octadecanoate), EC 3.1.2.2
   H2O + Stearoyl-CoA (n-C18:0CoA) -> CoA + H+ + Octadecanoate (n-C18:0)  (cytosol)

73. Fatty-acid-CoA ligase (octadecenoate transport via vectoral Co-A coupling)
   ATP [cytosol] + CoA [cytosol] + H+ [periplasm] + Octadecenoate (n-C18:1) [periplasm] -> AMP [cytosol] + H+ [cytosol] + Octadecenoyl-CoA (n-C18:1CoA) [cytosol] + Diphosphate [cytosol]
   Genes: WP_012856372.1

74. Fatty-acid-CoA thioesterase (octadecenoate)
   H2O + Octadecenoyl-CoA (n-C18:1CoA) -> CoA + H+ + Octadecenoate (n-C18:1)  (cytosol)

75. Fatty-acid-CoA ligase (hexanoate transport via vectoral Co-A coupling)
   ATP [cytosol] + CoA [cytosol] + H+ [periplasm] + Hexanoate (n-C6:0) [periplasm] -> AMP [cytosol] + H+ [cytosol] + Hexanoyl-CoA (n-C6:0CoA) [cytosol] + Diphosphate [cytosol]
   Genes: WP_012856372.1

76. Fatty-acid-CoA thioesterase (hexanoate)
   H2O + Hexanoyl-CoA (n-C6:0CoA) -> CoA + H+ + Hexanoate (n-C6:0)  (cytosol)

77. Fatty-acid-CoA ligase (octanoate transport via vectoral Co-A coupling)
   ATP [cytosol] + CoA [cytosol] + H+ [periplasm] + Octanoate (n-C8:0) [periplasm] -> AMP [cytosol] + H+ [cytosol] + Octanoyl-CoA (n-C8:0CoA) [cytosol] + Diphosphate [cytosol]
   Genes: WP_012856372.1

78. Fatty-acid-CoA thioesterase (octanoate)
   H2O + Octanoyl-CoA (n-C8:0CoA) -> CoA + H+ + Octanoate (n-C8:0)  (cytosol)

79. Glucosamine-1-phosphate N-acetyltransferase, EC 2.3.1.157
   Acetyl-CoA + D-Glucosamine 1-phosphate -> N-Acetyl-D-glucosamine 1-phosphate + CoA + H+  (cytosol)
   Genes: WP_012856904.1

80. UDP-N-acetylglucosamine diphosphorylase, EC 2.7.7.23
   N-Acetyl-D-glucosamine 1-phosphate + H+ + UTP -> Diphosphate + UDP-N-acetyl-D-glucosamine  (cytosol)
   Genes: WP_012856904.1

81. UDP-N-acetylglucosamine 1-carboxyvinyltransferase, EC 2.5.1.7
   Phosphoenolpyruvate + UDP-N-acetyl-D-glucosamine -> Phosphate + UDP-N-acetyl-3-O-(1-carboxyvinyl)-D-glucosamine  (cytosol)
   Genes: WP_012857054.1

82. UDP-N-acetylenolpyruvoylglucosamine reductase, EC 1.3.1.98
   H+ + NADPH + UDP-N-acetyl-3-O-(1-carboxyvinyl)-D-glucosamine -> NADP+ + UDP-N-acetylmuramate  (cytosol)
   Genes: WP_012857996.1

83. UDP-N-acetylmuramoyl-L-alanine synthetase, EC 6.3.2.8
   L-Alanine + ATP + UDP-N-acetylmuramate -> ADP + H+ + Phosphate + UDP-N-acetylmuramoyl-L-alanine  (cytosol)
   Genes: WP_012856295.1

84. UDP-N-acetylmuramoyl-L-alanyl-D-glutamate synthetase, EC 6.3.2.9
   ATP + D-Glutamate + UDP-N-acetylmuramoyl-L-alanine -> ADP + H+ + Phosphate + UDP-N-acetylmuramoyl-L-alanyl-D-glutamate  (cytosol)
   Genes: WP_012857603.1

85. UDP-N-acetylmuramoyl-L-alanyl-D-glutamyl-meso-2,6-diaminopimelate synthetase, EC 6.3.2.13
   Meso-2,6-Diaminoheptanedioate + ATP + UDP-N-acetylmuramoyl-L-alanyl-D-glutamate -> ADP + H+ + Phosphate + UDP-N-acetylmuramoyl-L-alanyl-D-gamma-glutamyl-meso-2,6-diaminopimelate  (cytosol)
   Genes: WP_012857701.1

86. Alpha-D-glucose cytidylyltransferase, EC 2.7.7.33
   CTP + D-Glucose 1-phosphate + H+ <-> Diphosphate + CDP-glucose  (cytosol)

87. CDP glucose 4 6 dehydratase, EC 4.2.1.45
   CDP-glucose -> H2O + CDP-4-dehydro-6-deoxy-D-glucose  (cytosol)

88. CDP 4 dehydro 6 deoxyglucose reductase
   H+ + NADH + CDP-4-dehydro-6-deoxy-D-glucose -> H2O + NAD+ + CDP-4-dehydro-3-6-dideoxy-D-glucose  (cytosol)

89. CDP abequose synthase
   H+ + NADH + CDP-4-dehydro-3-6-dideoxy-D-glucose -> NAD+ + CDP-abequose  (cytosol)

90. Glucose-1-phosphate thymidylyltransferase, EC 2.7.7.24
   DTTP + D-Glucose 1-phosphate + H+ -> DTDPglucose + Diphosphate  (cytosol)
   Genes: WP_012857551.1 or WP_012857563.1

91. DTDPglucose 4,6-dehydratase, EC 4.2.1.46
   DTDPglucose -> DTDP-4-dehydro-6-deoxy-D-glucose + H2O  (cytosol)
   Genes: WP_012857550.1 or WP_012857562.1 or WP_012857965.1 or WP_012857979.1

92. DTDP-4-dehydrorhamnose 3,5-epimerase, EC 5.1.3.13
   DTDP-4-dehydro-6-deoxy-D-glucose -> DTDP-4-dehydro-6-deoxy-L-mannose  (cytosol)
   Genes: WP_012857535.1

93. DTDP-4-dehydrorhamnose reductase, EC 1.1.1.133
   DTDP-4-dehydro-6-deoxy-L-mannose + H+ + NADPH -> DTDP-L-rhamnose + NADP+  (cytosol)

94. UTP-glucose-1-phosphate uridylyltransferase (irreversible), EC 2.7.7.9
   D-Glucose 1-phosphate + H+ + UTP -> Diphosphate + UDPglucose  (cytosol)
   Genes: WP_041666382.1

95. UDPglucose 6-dehydrogenase, EC 1.1.1.22
   H2O + 2 NAD+ + UDPglucose -> 3 H+ + 2 NADH + UDP-D-glucuronate  (cytosol)
   Genes: WP_012857560.1

96. Glutamine-fructose-6-phosphate transaminase, EC 2.6.1.16
   D-Fructose 6-phosphate + L-Glutamine -> D-Glucosamine 6-phosphate + L-Glutamate  (cytosol)
   Genes: WP_012857454.1

97. Phosphoglucosamine mutase, EC 5.4.2.10
   D-Glucosamine 1-phosphate <-> D-Glucosamine 6-phosphate  (cytosol)
   Genes: WP_012855882.1

98. Mannose-1-phosphate guanylyltransferase (GDP), EC 2.7.7.22
   GDP + H+ + D-Mannose 1-phosphate -> GDP-D-mannose + Phosphate  (cytosol)
   Genes: WP_012857556.1

99. Murein D,D-carboxypeptidase (murein5px4p) (periplasm), EC 3.4.16.4
   H2O + Two disacharide linked murein units, pentapeptide crosslinked tetrapeptide (A2pm->D-ala) (middle of chain) -> D-Alanine + Two disacharide linked murein units, tetrapeptide corsslinked tetrapeptide (A2pm->D-ala) (middle of chain)  (extracellular space)
   Genes: WP_012857485.1

100. Murein D,D-carboxypeptidase (murein5px4px4p) (periplasm), EC 3.4.16.4
   H2O + Three disacharide linked murein units (pentapeptide crosslinked tetrapeptide (A2pm->D-ala) tetrapeptide corsslinked tetrapeptide (A2pm->D-ala)) (middle of chain) -> D-Alanine + Three disacharide linked murein units (tetrapeptide crosslinked tetrapeptide (A2pm->D-ala) & tetrapeptide corsslinked tetrapeptide (A2pm->D-ala)) (middle of chain)  (extracellular space)
   Genes: WP_012857485.1

101. Murein D,D-carboxypeptidase (murein5p5p) (periplasm), EC 3.4.16.4
   H2O + Two linked disacharide pentapeptide murein units (uncrosslinked, middle of chain) -> D-Alanine + Two linked disacharide pentapeptide and tetrapeptide murein units (uncrosslinked, middle of chain)  (extracellular space)
   Genes: WP_012857485.1

102. Murein D,D-carboxypeptidase (murein5p4p) (periplasm), EC 3.4.16.4
   H2O + Two linked disacharide pentapeptide and tetrapeptide murein units (uncrosslinked, middle of chain) -> D-Alanine + Two linked disacharide tetrapeptide murein units (uncrosslinked, middle of chain)  (extracellular space)
   Genes: WP_012857485.1

103. Murein D,D-carboxypeptidase (murein5p3p) (periplasm), EC 3.4.16.4
   H2O + Two linked disacharide pentapeptide and tripeptide murein units (uncrosslinked, middle of chain) -> D-Alanine + Two linked disacharide tetrapeptide and tripeptide murein units (uncrosslinked, middle of chain)  (extracellular space)
   Genes: WP_012857485.1

104. O-antigen Acetyl-Transferase
   Acetyl-CoA + Undecaprenyl diphosphate galactose-rhamnose-mannose-abequose -> CoA + Undecaprenyl diphosphate galactose-rhamnose-mannose-abequose-acetyl  (cytosol)

105. Undecaprenyl-diphosphatase
   H2O + Undecaprenyl diphosphate -> H+ + Phosphate + Undecaprenyl phosphate  (cytosol)
   Genes: WP_012857787.1

106. Undecaprenyl phosphate 4-amino-4-deoxy L-arabinose synthase
   Undecaprenyl phosphate + Uridine 5''-diphospho-{beta}-4-deoxy-4-amino-L-arabinose -> Undecaprenyl phosphate-4-amino-4-deoxy-L-arabinose + UDP  (cytosol)
   Genes: WP_012856104.1

107. Undecaprenyl-diphosphatase (periplasm)
   H2O + Undecaprenyl diphosphate -> H+ + Phosphate + Undecaprenyl phosphate  (extracellular space)
   Genes: WP_012857787.1

Subsystem: Cell Envelope Biosynthesis